Organism: Mariniradius saccharolyticus AK6. Proteins placed by automatic annotation (unreviewed entries).

Sub-pathway: N(2)-acetyl-L-ornithine from L-glutamate
Step 2 of 4: acetylglutamate kinase (EC 2.7.2.8). Genes: argB (C943_02571, M7Y1P3)
  N-acetyl-L-glutamate + ATP = N-acetyl-L-glutamyl 5-phosphate + ADP [RHEA:14629]
Step 3 of 4: N-acetyl-gamma-glutamyl-phosphate reductase (EC 1.2.1.38). Genes: argC (C943_02568, M7X8S7)
  N-acetyl-L-glutamate 5-semialdehyde + phosphate + NADP(+) = N-acetyl-L-glutamyl 5-phosphate + NADPH + H(+) [RHEA:21588]

Sub-pathway: carbamoyl phosphate from bicarbonate
Step 1 of 1: carbamoyl-phosphate synthase (glutamine-hydrolyzing) (EC 6.3.5.5). Genes: carA (C943_00482, M7X6Z0)
  hydrogencarbonate + L-glutamine + 2 ATP + H2O = carbamoyl phosphate + L-glutamate + 2 ADP + phosphate + 2 H(+) [RHEA:18633]
  L-glutamine + H2O = L-glutamate + NH4(+) [RHEA:15889]

Sub-pathway: L-arginine from L-ornithine and carbamoyl phosphate
Step 3 of 3: argininosuccinate lyase (EC 4.3.2.1). Genes: argH (C943_02573, M7X8T1)
  2-(N(omega)-L-arginino)succinate = fumarate + L-arginine [RHEA:24020]

Not placed at a step:
Member: N-succinylornithine carbamoyltransferase (EC 2.1.3.11). Genes: argF' (C943_02570, M7X0S3)
  N(2)-succinyl-L-ornithine + carbamoyl phosphate = N(2)-succinyl-L-citrulline + phosphate + H(+) [RHEA:25884]
Other members. Genes: C943_02567 (M7XRC7)

Pathway: L-arginine biosynthesis (amino-acid biosynthesis) in Mariniradius saccharolyticus AK6.
